One subsystem of Zymoseptoria_brevis_gca_000966595.ASM96659v1-M-810.5470989025437 (icakin/zt-temperature-prothioconazole), a genome-scale metabolic model of Zymoseptoria brevis: 12 reactions and 11 genes.
The model file names no subsystems; reactions are grouped by the subsystem or pathway that their identifiers have in BiGG, VMH, KEGG or MetaCyc, so a group may be only a fragment of its pathway.

- 3 dioxygen + protoporphyrinogen(2-) → 3 hydrogen peroxide + protoporphyrin(2-) in the mitochondrion. protoporphyrinogen-IX:oxygen oxidoreductase (1.3.3.4), encoded by KJY01376.
- iron(2+) + protoporphyrin(2-) → 2 H+ + ferroheme b in the mitochondrion. protoheme ferro-lyase (protoporphyrin-forming) (4.99.1.1), encoded by KJY00056.
- ferroheme b ⇌ ferrocytochrome c in the mitochondrion. Cytochrome c apocytochrome-c-lyase (4.4.1.17), encoded by KJX93614.
- 2 5-amino-4-oxopentanoate + H+ → 2 H2O + porphobilinogen(1-) in the cytosol. 5-aminolevulinate hydro-lyase (adding 5-aminolevulinate and cyclizing porphobilinogen-forming) (4.2.1.24, encoded by KJX99924.
- H2O + 4 porphobilinogen(1-) → hydroxymethylbilane + 4 ammonium in the cytosol. porphobilinogen:(4-[2-carboxyethyl]-3-[carboxymethyl]pyrrol-2-yl)methyltransferase (hydrolysing) (2.5.1.61), encoded by KJY00789.
- hydroxymethylbilane → H2O + uroporphyrinogen III(8-) in the cytosol. Hydroxymethylbilane hydro-lyase(cyclizing) (4.2.1.75), encoded by KJY02342.
- 2 S-adenosyl-L-methionine zwitterion + uroporphyrinogen III(8-) → 2 S-adenosyl-L-homocysteine zwitterion + dihydrosirohydrochlorin + 4 H+ in the cytosol. S-adenosyl-L-methionine:uroporphyrin-III C-methyltransferase (2.1.1.107), encoded by KJX93423.
- dihydrosirohydrochlorin + NAD(1-) → H+ + NADH(2-) + sirohydrochlorin(8-) in the cytosol. S-Adenosyl-L-methionine:uroporphyrin-III C-methyltransferase (1.3.1.76), encoded by KJX98259.
- iron(2+) + sirohydrochlorin(8-) → 2 H+ + siroheme(8-) in the cytosol. S-Adenosyl-L-methionine:uroporphyrin-III C-methyltransferase (4.99.1.4), encoded by KJX98259.
- 4 H+ + uroporphyrinogen III(8-) → 4 CO2 + coproporphyrinogen III(4-) in the cytosol. Uroporphyrinogen-III carboxy-lyase (4.1.1.37), encoded by KJY02196.
- coproporphyrinogen III(4-) + 2 H+ + dioxygen → 2 CO2 + 2 H2O + protoporphyrinogen(2-) in the cytosol. Coproporphyrinogen:oxygen oxidoreductase(decarboxylating) (1.3.3.3), encoded by KJX96973.
- ATP(4-) + L-glutamate + tRNA(Glu) → AMP(2-) + Glu-tRNA(Glu) + diphosphate(3-) in the cytosol. L-glutamate:tRNA(Glu) ligase (AMP-forming) (6.1.1.17|6.1.1.24), encoded by KJX99612.

Subsystem: Porphyrin and chlorophyll metabolism